# Lysine degradation - Numida meleagris (helmeted guineafowl)
KEGG pathway nmel00310
Organism: Numida meleagris (helmeted guineafowl) (Eukaryotes > Animals > Birds > Galliformes)
Genes are placed on KEGG's reference pathway by orthology. The organism may not use every step.
Class: Metabolism > Amino acid metabolism

Lysine degradation, lysine => saccharopine => acetoacetyl-CoA (module M00032, complete in this genome):
Step 1: L-Lysine => N6-(L-1,3-Dicarboxypropyl)-L-lysine. N6-(L-1,3-Dicarboxypropyl)-L-lysine + NADP+ + H2O <=> L-Lysine + 2-Oxoglutarate + NADPH + H+ (R00716, EC 1.5.1.8). Catalysed by alpha-aminoadipic semialdehyde synthase: AASS (110392561).
Step 2: N6-(L-1,3-Dicarboxypropyl)-L-lysine <=> L-2-Aminoadipate 6-semialdehyde. N6-(L-1,3-Dicarboxypropyl)-L-lysine + NAD+ + H2O <=> L-Glutamate + L-2-Aminoadipate 6-semialdehyde + NADH + H+ (R02313, EC 1.5.1.9). Catalysed by alpha-aminoadipic semialdehyde synthase: AASS.
Step 3: L-2-Aminoadipate 6-semialdehyde => L-2-Aminoadipate. L-2-Aminoadipate 6-semialdehyde + NAD+ + H2O <=> L-2-Aminoadipate + NADH + H+ (R03102, EC 1.2.1.31). Catalysed by aldehyde dehydrogenase family 7 member A1: ALDH7A1 (110389971). Alternatively: L-2-Aminoadipate 6-semialdehyde + NADP+ + H2O <=> L-2-Aminoadipate + NADPH + H+ (R03103, EC 1.2.1.31). Catalysed by aldehyde dehydrogenase family 7 member A1: ALDH7A1.
Step 4: L-2-Aminoadipate <=> 2-Oxoadipate. L-2-Aminoadipate + 2-Oxoglutarate <=> 2-Oxoadipate + L-Glutamate (R01939, EC 2.6.1.39). Catalysed by kynurenine/2-aminoadipate aminotransferase: AADAT (110398293).
Step 5: 2-Oxoadipate + Enzyme N6-(lipoyl)lysine => [Dihydrolipoyllysine-residue succinyltransferase] S-glutaryldihydrolipoyllysine. 2-Oxoadipate + Enzyme N6-(lipoyl)lysine <=> [Dihydrolipoyllysine-residue succinyltransferase] S-glutaryldihydrolipoyllysine + CO2 (R01940, EC 1.2.4.-). Catalysed by 2-oxoadipate dehydrogenase E1 component: DHTKD1 (110392260). Alternatively: 2-Oxoadipate + Thiamin diphosphate <=> 4-Carboxy-1-hydroxybutyryl-ThPP + CO2 (R13166, EC 1.2.4.-). Catalysed by 2-oxoadipate dehydrogenase E1 component: DHTKD1. Then: 4-Carboxy-1-hydroxybutyryl-ThPP + Enzyme N6-(lipoyl)lysine <=> [Dihydrolipoyllysine-residue succinyltransferase] S-glutaryldihydrolipoyllysine + Thiamin diphosphate (R13167, EC 1.2.4.-). Catalysed by 2-oxoadipate dehydrogenase E1 component: DHTKD1.
Step 6: [Dihydrolipoyllysine-residue succinyltransferase] S-glutaryldihydrolipoyllysine => Glutaryl-CoA. Glutaryl-CoA + Enzyme N6-(dihydrolipoyl)lysine <=> CoA + [Dihydrolipoyllysine-residue succinyltransferase] S-glutaryldihydrolipoyllysine (R02571, EC 2.3.1.61). Catalysed by 2-oxoglutarate dehydrogenase E2 component (dihydrolipoamide succinyltransferase): DLST (110401230).
* Alternative to steps 5-6: 2-Oxoadipate => Glutaryl-CoA. 2-Oxoadipate + CoA + NAD+ <=> Glutaryl-CoA + CO2 + NADH + H+ (R01933, EC 1.2.1.-). Catalysed by dihydrolipoyl dehydrogenase: DLD (110392389); 2-oxoglutarate dehydrogenase E2 component (dihydrolipoamide succinyltransferase): DLST; 2-oxoadipate dehydrogenase E1 component: DHTKD1.
Step 7: New starting compound: Enzyme N6-(dihydrolipoyl)lysine => Enzyme N6-(lipoyl)lysine. Enzyme N6-(dihydrolipoyl)lysine + NAD+ <=> Enzyme N6-(lipoyl)lysine + NADH + H+ (R07618, EC 1.8.1.4). Catalysed by dihydrolipoyl dehydrogenase: DLD.
Step 8: From the product of step 6: Glutaryl-CoA => Crotonoyl-CoA. Glutaryl-CoA + Electron-transferring flavoprotein <=> Crotonoyl-CoA + Reduced electron-transferring flavoprotein + CO2 (R02488, EC 1.3.8.6). Catalysed by glutaryl-CoA dehydrogenase: GCDH (110391182).
Step 9: Crotonoyl-CoA => (S)-3-Hydroxybutanoyl-CoA. (S)-3-Hydroxybutanoyl-CoA <=> Crotonoyl-CoA + H2O (R03026, EC 4.2.1.17). Catalysed by enoyl-CoA hydratase: ECHS1 (110390486); enoyl-CoA hydratase / 3-hydroxyacyl-CoA dehydrogenase / 3,2-trans-enoyl-CoA isomerase: EHHADH (110398159); enoyl-CoA hydratase / long-chain 3-hydroxyacyl-CoA dehydrogenase: HADHA (110397114).
Step 10: (S)-3-Hydroxybutanoyl-CoA <=> Acetoacetyl-CoA. (S)-3-Hydroxybutanoyl-CoA + NAD+ <=> Acetoacetyl-CoA + NADH + H+ (R01975, EC 1.1.1.35). Catalysed by 3-hydroxyacyl-CoA dehydrogenase: HADH (110398347); enoyl-CoA hydratase / 3-hydroxyacyl-CoA dehydrogenase / 3,2-trans-enoyl-CoA isomerase: EHHADH.

Further reactions:
* Acetoacetyl-CoA => Acetyl-CoA. 2 Acetyl-CoA <=> CoA + Acetoacetyl-CoA (R00238, EC 2.3.1.9). Catalysed by acetyl-CoA C-acetyltransferase: ACAT1 (110389611), ACAT2 (110395868).
* L-Pipecolate => (S)-2,3,4,5-Tetrahydropyridine-2-carboxylate. L-Pipecolate + Oxygen <=> (S)-2,3,4,5-Tetrahydropyridine-2-carboxylate + Hydrogen peroxide (R02204, EC 1.5.3.7). Catalysed by sarcosine oxidase / L-pipecolate oxidase: PIPOX (110407676).
* Protein lysine => Procollagen 5-hydroxy-L-lysine. Protein lysine + 2-Oxoglutarate + Oxygen <=> Procollagen 5-hydroxy-L-lysine + Succinate + CO2 (R03376, EC 1.14.11.4). Catalysed by procollagen-lysine,2-oxoglutarate 5-dioxygenase 1: PLOD1 (110408536); procollagen-lysine,2-oxoglutarate 5-dioxygenase 2: PLOD2 (110398987).
* Procollagen 5-hydroxy-L-lysine => 5-(D-Galactosyloxy)-L-lysine-procollagen. UDP-alpha-D-galactose + Procollagen 5-hydroxy-L-lysine <=> UDP + 5-(D-Galactosyloxy)-L-lysine-procollagen (R03380, EC 2.4.1.50). Catalysed by collagen beta-1,O-galactosyltransferase: COLGALT1 (110391219), COLGALT2 (110402337).
* L-Hydroxylysine => 5-Phosphooxy-L-lysine. GTP + L-Hydroxylysine <=> GDP + 5-Phosphooxy-L-lysine (R03378, EC 2.7.1.81). Catalysed by hydroxylysine kinase: HYKK (110403550).
* 5-Phosphooxy-L-lysine => L-2-Aminoadipate 6-semialdehyde. 5-Phosphooxy-L-lysine + H2O <=> L-2-Aminoadipate 6-semialdehyde + Ammonia + Orthophosphate (R10270, EC 4.2.3.134). Catalysed by 5-phosphonooxy-L-lysine phospho-lyase: PHYKPL (110405158).
* Protein lysine => Protein N6-methyl-L-lysine. Protein lysine + S-Adenosyl-L-methionine <=> Protein N6-methyl-L-lysine + S-Adenosyl-L-homocysteine (R03875, EC 2.1.1.354, 2.1.1.355, 2.1.1.356, 2.1.1.357, 2.1.1.359, 2.1.1.360, 2.1.1.361, 2.1.1.364, 2.1.1.367, 2.1.1.370, 2.1.1.371, 2.1.1.60). Catalysed by [histone H3]-lysine9 N-methyltransferase (ecotropic virus integration site 1 protein): MECOM (110398567); [histone H3]-lysine4 N-trimethyltransferase ASH1L: ASH1L (110387902); [histone H3]-lysine4 N-trimethyltransferase MLL1: KMT2A (110387546); [histone H3]-lysine4 N-trimethyltransferase MLL2: KMT2D (110389135); [histone H3]-lysine4 N-trimethyltransferase MLL3: KMT2C (110393789); [histone H3]-lysine4 N-trimethyltransferase MLL5: KMT2E (110392363); [histone H3]-lysine9 N-trimethyltransferase SUV39H: SUV39H1 (110391539), SUV39H2 (110392282); [histone H3]-lysine9 N-trimethyltransferase EHMT: EHMT1 (110406734); [histone H3]-lysine4 N-trimethyltransferase SETD1: SETD1B (110406578); [histone H3]-lysine36 N-trimethyltransferase: SETD2 (110393293); [histone H3]-lysine36 N-dimethyltransferase NSD2: NSD2 (110397470); [histone H3]-lysine4 N-dimethyltransferase / [histone H3]-lysine27 N-dimethyltransferase: NSD3 (110387045); [histone H3]-lysine4/36 N-trimethyltransferase SMYD: SMYD3 (110395863), SMYD2 (110396134), SMYD1 (110398544); [histone H3]-lysine79 N-trimethyltransferase: DOT1L (110388996); [histone H4]-lysine20 N-methyltransferase SETD8: KMT5A (110406291); [histone H3]-lysine27 N-trimethyltransferase EZH2: EZH2 (110390789); [histone H3]-lysine4 N-methyltransferase: SETD7 (110397503); [histone H3]-lysine9 N-trimethyltransferase PRDM2: PRDM2 (110408674); [histone H3]-lysine36 N-dimethyltransferase SETMAR: 110404782; [histone H3]-lysine36 N-dimethyltransferase NSD1: NSD1 (110405534); [histone H3]-lysine27 N-trimethyltransferase EZH1: EZH1 (110388515); [histone H3]-lysine9 N-trimethyltransferase SETDB2: 110402348; calmodulin-lysine N-methyltransferase: CAMKMT (110396866); [histone H4]-lysine20 N-methyltransferase PRDM6: PRDM6 (110390181); [histone H3]-lysine9 N-methyltransferase: PRDM16 (110408633).
* Protein N6-methyl-L-lysine => Protein N6,N6-dimethyl-L-lysine. S-Adenosyl-L-methionine + Protein N6-methyl-L-lysine <=> S-Adenosyl-L-homocysteine + Protein N6,N6-dimethyl-L-lysine (R04866, EC 2.1.1.354, 2.1.1.355, 2.1.1.356, 2.1.1.357, 2.1.1.359, 2.1.1.360, 2.1.1.362, 2.1.1.370, 2.1.1.371, 2.1.1.60). Catalysed by [histone H3]-lysine4 N-trimethyltransferase ASH1L: ASH1L; [histone H3]-lysine4 N-trimethyltransferase MLL1: KMT2A; [histone H3]-lysine4 N-trimethyltransferase MLL2: KMT2D; [histone H3]-lysine4 N-trimethyltransferase MLL3: KMT2C; [histone H3]-lysine4 N-trimethyltransferase MLL5: KMT2E; [histone H3]-lysine9 N-trimethyltransferase SUV39H: SUV39H1, SUV39H2; [histone H3]-lysine9 N-trimethyltransferase EHMT: EHMT1; [histone H3]-lysine4 N-trimethyltransferase SETD1: SETD1B; [histone H3]-lysine36 N-trimethyltransferase: SETD2; [histone H3]-lysine36 N-dimethyltransferase NSD2: NSD2; [histone H3]-lysine4 N-dimethyltransferase / [histone H3]-lysine27 N-dimethyltransferase: NSD3; [histone H3]-lysine4/36 N-trimethyltransferase SMYD: SMYD3, SMYD2, SMYD1; [histone H3]-lysine79 N-trimethyltransferase: DOT1L; [histone H4]-N-methyl-L-lysine20 N-methyltransferase: KMT5C (110391343), KMT5B (110401096); [histone H3]-lysine27 N-trimethyltransferase EZH2: EZH2; [histone H3]-lysine9 N-trimethyltransferase PRDM2: PRDM2; [histone H3]-lysine36 N-dimethyltransferase SETMAR: 110404782; [histone H3]-lysine36 N-dimethyltransferase NSD1: NSD1; [histone H3]-lysine27 N-trimethyltransferase EZH1: EZH1; [histone H3]-lysine9 N-trimethyltransferase SETDB2: 110402348; calmodulin-lysine N-methyltransferase: CAMKMT.
* Protein N6,N6-dimethyl-L-lysine => Protein N6,N6,N6-trimethyl-L-lysine. S-Adenosyl-L-methionine + Protein N6,N6-dimethyl-L-lysine <=> S-Adenosyl-L-homocysteine + Protein N6,N6,N6-trimethyl-L-lysine (R04867, EC 2.1.1.354, 2.1.1.355, 2.1.1.356, 2.1.1.359, 2.1.1.360, 2.1.1.366, 2.1.1.60). Catalysed by [histone H3]-lysine4 N-trimethyltransferase ASH1L: ASH1L; [histone H3]-lysine4 N-trimethyltransferase MLL1: KMT2A; [histone H3]-lysine4 N-trimethyltransferase MLL2: KMT2D; [histone H3]-lysine4 N-trimethyltransferase MLL3: KMT2C; [histone H3]-lysine4 N-trimethyltransferase MLL5: KMT2E; [histone H3]-lysine9 N-trimethyltransferase SUV39H: SUV39H1, SUV39H2; [histone H3]-lysine9 N-trimethyltransferase EHMT: EHMT1; [histone H3]-N6,N6-dimethyl-lysine9 N-methyltransferase: SETDB1 (110387900); [histone H3]-lysine4 N-trimethyltransferase SETD1: SETD1B; [histone H3]-lysine36 N-trimethyltransferase: SETD2; [histone H3]-lysine36 N-dimethyltransferase NSD2: NSD2; [histone H3]-lysine4 N-dimethyltransferase / [histone H3]-lysine27 N-dimethyltransferase: NSD3; [histone H3]-lysine4/36 N-trimethyltransferase SMYD: SMYD3, SMYD2, SMYD1; [histone H3]-lysine79 N-trimethyltransferase: DOT1L; [histone H3]-lysine27 N-trimethyltransferase EZH2: EZH2; [histone H3]-lysine9 N-trimethyltransferase PRDM2: PRDM2; [histone H3]-lysine36 N-dimethyltransferase NSD1: NSD1; [histone H3]-lysine27 N-trimethyltransferase EZH1: EZH1; [histone H3]-lysine9 N-trimethyltransferase SETDB2: 110402348; calmodulin-lysine N-methyltransferase: CAMKMT.
* N6,N6,N6-Trimethyl-L-lysine => (3S)-3-Hydroxy-N6,N6,N6-trimethyl-L-lysine. N6,N6,N6-Trimethyl-L-lysine + 2-Oxoglutarate + Oxygen <=> (3S)-3-Hydroxy-N6,N6,N6-trimethyl-L-lysine + Succinate + CO2 (R03451, EC 1.14.11.8). Catalysed by trimethyllysine dioxygenase: TMLHE (110403216).
* 4-Trimethylammoniobutanal => 4-Trimethylammoniobutanoate. 4-Trimethylammoniobutanal + NAD+ + H2O <=> 4-Trimethylammoniobutanoate + NADH + H+ (R03283, EC 1.2.1.3, 1.2.1.47). Catalysed by aldehyde dehydrogenase (NAD+): ALDH2 (110406630), ALDH3A2 (110407636); aldehyde dehydrogenase family 9 member A1: ALDH9A1 (110402617); aldehyde dehydrogenase family 7 member A1: ALDH7A1.
* 4-Trimethylammoniobutanoate => Carnitine. 4-Trimethylammoniobutanoate + 2-Oxoglutarate + Oxygen <=> Carnitine + Succinate + CO2 (R02397, EC 1.14.11.1). Catalysed by gamma-butyrobetaine dioxygenase: BBOX1 (110401561).

Modules complete in this genome:
* Lysine degradation, lysine => saccharopine => acetoacetyl-CoA (M00032)
